7,8-dihydroneopterin triphosphate biosynthesis in Agrobacterium oryzihabitans

Class: Cofactor biosynthesis. Proteins placed by automatic annotation (unreviewed entries).

Sub-pathway: 7,8-dihydroneopterin triphosphate from GTP
Step 1 of 1: GTP cyclohydrolase I (EC 3.5.4.16). Genes: folE (G3A56_01345, A0A7L5BDB1)
  GTP + H2O = 7,8-dihydroneopterin 3'-triphosphate + formate + H(+) [RHEA:17473]
